L-tryptophan biosynthesis in Gordonia alkanivorans CGMCC 6845

Class: Amino-acid biosynthesis. Proteins placed by automatic annotation (unreviewed entries).

Sub-pathway: L-tryptophan from chorismate
Step 1 of 5: anthranilate synthase (EC 4.1.3.27). Genes: trpE (V525_12275, W9DJI0)
  chorismate + L-glutamine = anthranilate + pyruvate + L-glutamate + H(+) [RHEA:21732]
Step 2 of 5: anthranilate phosphoribosyltransferase (EC 2.4.2.18). Genes: trpD (V525_19705, W9DA16)
  N-(5-phospho-beta-D-ribosyl)anthranilate + diphosphate = 5-phospho-alpha-D-ribose 1-diphosphate + anthranilate [RHEA:11768]
Step 4 of 5: indole-3-glycerol-phosphate synthase (EC 4.1.1.48). Genes: trpC (V525_12285, W9DDP3)
  1-(2-carboxyphenylamino)-1-deoxy-D-ribulose 5-phosphate + H(+) = (1S,2R)-1-C-(indol-3-yl)glycerol 3-phosphate + CO2 + H2O [RHEA:23476]
Step 5 of 5: tryptophan synthase (EC 4.2.1.20). Genes: trpB (V525_12290, W9DAY6), trpA (V525_12295, W9DDV2), V525_04275 (W9DLK0)
  (1S,2R)-1-C-(indol-3-yl)glycerol 3-phosphate + L-serine = D-glyceraldehyde 3-phosphate + L-tryptophan + H2O [RHEA:10532]
